# RNA processing > RNA chaperone activities

Organism: Solanum tuberosum
Source: MapMan bin assignment (PLAZA 5.0)

RNA processing > RNA chaperone activities > RNA chaperone (CSP) (8):
- PGSC0003DMG400045717
- PGSC0003DMG400013471
- PGSC0003DMG400001590
- PGSC0003DMG400046716
- LOC102591723 (cold shock domain-containing protein 3-like)
- LOC102596882 (glycine-rich protein 2-like)
- LOC102586895 (cold shock domain-containing protein 3)
- PGSC0003DMG400001591

RNA processing > RNA chaperone activities > RNA chaperone (RZ1) (2):
LOC102601577, PGSC0003DMG400031080

RNA processing > RNA chaperone activities > RNA chaperone (LA/IRP2) (1):
- LOC102588675 (la protein 1)

Identifier: 16.7
Parent bin: RNA processing
Child terms with annotated genes: RNA processing > RNA chaperone activities > RNA chaperone (CSP) (8); RNA processing > RNA chaperone activities > RNA chaperone (RZ1) (2); RNA processing > RNA chaperone activities > RNA chaperone (LA/IRP2) (1)
